Serpinb9d
Organism: Mus musculus (translated from human by orthology)
Evidence: text mining, prediction, high-throughput screens or automatic expansion of pathway diagrams; not curated as such by hand
Identifier: Q8BMT0

Text-mined or predicted regulation:
1. Transcription factors without a cited paper, each regulates transcription of Serpinb9d: Cebpa, Ctcf, Fos, Foxa1, Gata3, Mitf, Sox2, Stat1, Tfap2c, Znf263 [PAZAR, DoRothEA confidence D]; Egr1 [ENCODE-proximal, PAZAR, DoRothEA confidence D]; Ets1, Hif1a [ARACNe-GTEx, PAZAR, DoRothEA confidence D]; Hnf4a [HOCOMOCO, PAZAR, DoRothEA confidence C]